A KEGG organism pathway
Organism: Streptococcus parapneumoniae (Prokaryotes > Bacteria > Bacilli > Streptococcus)
Projected from a reference pathway through KEGG orthologs, so not all of it need apply to this organism.
Only part of this genome's gene assignments is listed here.

Reactions:
D-Glucose 1-phosphate <=> D-Glucose 6-phosphate (R08639, EC 5.4.2.2). Catalysed by phosphoglucomutase: pgmA (SP4011_07270).
D-Glucose => D-Glucose 6-phosphate. ATP + D-Glucose <=> ADP + D-Glucose 6-phosphate (R00299, EC 2.7.1.2). Catalysed by glucokinase: glk_2 (SP4011_16190).

The pathway described above: Streptomycin biosynthesis - Streptococcus parapneumoniae
KEGG pathway spam00521
Class: Metabolism > Biosynthesis of other secondary metabolites

Streptomycin is an aminocyclitol-aminoglycoside antibiotic produced by Streptomyces griseus. Streptomycin consists of aminocyclitol (streptidine), 6-deoxyhexose (streptose), and N-methyl-L-glucosamine moieties, which are formed by independent biosynthetic pathways. All of the moieties are derived from D-glucose. The streptidine moiety is synthesized via myo-inositol, which is then oxidized at C-1 and transaminated to give scyllo-inosamine. After phosphorylation, the compound is transamidinated by arginine. The same procedure is repeated at the C-3 position. The streptose moiety is made from D-glucose via a dTDP-glucose pathway. The exact biosynthetic route for the N-methyl-L-glucosamine moiety is unknown, though the biosynthetic gene cluster have been proposed.
